Heme O biosynthesis in Marinomonas aquimarina

Class: Porphyrin-containing compound metabolism. Proteins placed by automatic annotation (unreviewed entries).

Sub-pathway: heme O from protoheme
Step 1 of 1: heme o synthase (EC 2.5.1.141). Genes: cyoE (MAQ5080_01328, A0A1A8T926), ctaB (MAQ5080_03417, A0A1A8TSL8)
  heme b + (2E,6E)-farnesyl diphosphate + H2O = Fe(II)-heme o + diphosphate [RHEA:28070]
